Organism: Paracoccus alcaliphilus. Proteins placed by automatic annotation (unreviewed entries).

Sub-pathway: biotin from 7,8-diaminononanoate
Step 2 of 2: biotin synthase (EC 2.8.1.6). Genes: bioB (SAMN04489859_10306, A0A1H8LEF0)
  (4R,5S)-dethiobiotin + (sulfur carrier)-SH + 2 reduced [2Fe-2S]-[ferredoxin] + 2 S-adenosyl-L-methionine = (sulfur carrier)-H + biotin + 2 5'-deoxyadenosine + 2 L-methionine + 2 oxidized [2Fe-2S]-[ferredoxin] [RHEA:22060]

Pathway: biotin biosynthesis (cofactor biosynthesis) in Paracoccus alcaliphilus.
